FoxO signaling pathway - Anguilla anguilla (European eel)
KEGG pathway aang04068
Organism: Anguilla anguilla (European eel) (Eukaryotes > Animals > Fishes > other Teleostei)
Genes are placed on KEGG's reference pathway by orthology. The organism may not use every step.
Class: Environmental Information Processing > Signal transduction

The forkhead box O (FOXO) family of transcription factors regulates the expression of genes in cellular physiological events including apoptosis, cell-cycle control, glucose metabolism, oxidative stress resistance, and longevity. A central regulatory mechanism of FOXO proteins is phosphorylation by the serine-threonine kinase Akt/protein kinase B (Akt/PKB), downstream of phosphatidylinositol 3-kinase (PI3K), in response to insulin or several growth factors. Phosphorylation at three conserved residues results in the export of FOXO proteins from the nucleus to the cytoplasm, thereby decreasing expression of FOXO target genes. In contrast, the stress-activated c-Jun N-terminal kinase (JNK) and the energy sensing AMP-activated protein kinase (AMPK), upon oxidative and nutrient stress stimuli phosphorylate and activate FoxOs. Aside from PKB, JNK and AMPK, FOXOs are regulated by multiple players through several post-translational modifications, including phosphorylation, but also acetylation, methylation and ubiquitylation.

[Interactions and regulation (reference wiring, genes placed by orthology)]
* tgfb1a group (tgfb1a, tgfb2, tgfb5, tgfb3, 118209403 [TGFB1], 118229069 [TGFB2], 118228983 [TGFB3]) activates tgfbr2b group (tgfbr2b, tgfbr2l, 118226069 [TGFBR1], 118234042 [TGFBR1], 118233779 [TGFBR2]).
* tgfbr2b group activates smad3b.
* ADP activates stk11/118230589 [STK11].
* stk11/118230589 [STK11] activates prkaa2 group (prkaa2, prkab2, prkab1b, 118206348 [PRKAA], 118213121 [PRKAA], 118212174 [PRKAB], 118233351 [PRKAG]) and foxo1a group (foxo1a, foxo3b, foxo3a, foxo4, 118236145 [FOXO1], 118235519 [FOXO4], 118235067 [FOXO6]) by phosphorylation.
* prkaa2 group activates foxo1a group by phosphorylation.
* AMP activates stk11/118230589 [STK11].
* smad4b group (smad4b, 118212702 [SMAD4], si:dkey-222b8.1, si:dkey-239n17.4) activates smad3b.
* mapk10 group (mapk10, mapk8a, mapk8b, mapk9, 118236139 [JNK]) activates foxo1a group by phosphorylation.
* 118211420 [STK4] activates foxo1a group by phosphorylation.
* nlk2/nlk1/118236124 [NLK] inhibits foxo1a group by phosphorylation.
* igf1/118219087 [IGF1] activates igf1ra/118227904 [IGF1R].
* igf1ra/118227904 [IGF1R] activates irs1 group (irs1, irs4b, 118229152 [IRS1], 118214118 [IRS2], 118234975 [IRS2]).
* irs1 group activates pik3cb group (pik3cb, pik3cd, pik3r1, pik3r2, pik3r3b, zgc:158659, 118225726 [PIK3CA_B_D], 118229817 [PIK3CA_B_D], 118206252 [PIK3R1_2_3], 118228853 [PIK3R1_2_3]).
* pik3cb group activates Phosphatidylinositol-3,4,5-trisphosphate.
* Phosphatidylinositol-3,4,5-trisphosphate activates pdpk1b/118217213 [PDPK1].
* pdpk1b/118217213 [PDPK1] activates chuk/ikbkb, akt2 group (akt2, akt3a, akt1, 118221018 [AKT], 118229023 [AKT], 118236468 [AKT]) and sgk2b group (sgk2b, sgk1, sgk2a, sgk3, si:ch211-195b13.1, 118234722 [SGK3]) by phosphorylation.
* sgk2b group inhibits foxo1a group by phosphorylation.
* akt2 group activates chuk/ikbkb by phosphorylation.
* akt2 group inhibits foxo1a group by phosphorylation.
* chuk/ikbkb inhibits foxo1a group by phosphorylation.
* chuk/ikbkb inhibits ptenb/118218023 [PTEN].
* ptenb/118218023 [PTEN] inhibits Phosphatidylinositol-3,4,5-trisphosphate by dephosphorylation.
* 118216348 [INS] group (118216348 [INS], 118235395 [INS], 118235396 [INS], 118235397 [INS]) activates insrb/118229991 [INSR].
* insrb/118229991 [INSR] activates irs1 group.
* setd7 inhibits foxo1a group by methylation.
* L-Glutamate activates grm1b/grm1a.
* grm1b/grm1a binds 118215382 [HOMER]/118237106 [HOMER] and agap2/118208605 [AGAP2].
* 118215382 [HOMER]/118237106 [HOMER] indirectly activates pik3cb group.
* agap2/118208605 [AGAP2] indirectly activates pik3cb group.
* 118234251 [IL6] indirectly activates stat3/118216486 [STAT3].
* stat3/118216486 [STAT3] activates foxo1a group.
* il10/118207923 [IL10] indirectly activates stat3/118216486 [STAT3].
* csnk1e/118216652 [CSNK1E] activates foxo1a group by phosphorylation.
* mapk13 group (mapk13, zgc:171775, 118208135 [P38], 118211184 [P38], 118219295 [P38], 118219296 [P38]) activates foxo1a group by phosphorylation.
* cdk2/118223482 [CDK2] inhibits foxo1a group by phosphorylation.
* prmt1/118221840 [PRMT1] activates foxo1a group by methylation.
* usp7/118220914 [USP7] inhibits foxo1a group.
* foxo1a group induces expression of ccnb1/ccnb2/ccnb3, ccnd2a/118215511 [CCND1]/118228076 [CCND1], ccng2, cdkn2, 118216349 [CDKN2D], cdkn1a/cdkn1d, 118219144 [CDKN1B]/118232306 [CDKN1B], rbl2, plk1 group (plk1, plk2b, plk3, plk4, 118212151 [PLK2]), gadd45ga group (gadd45ga, gadd45ab, gadd45aa, 118206371 [GADD45], 118206373 [GADD45], 118212126 [GADD45], 118212127 [GADD45], 118212128 [GADD45], 118224549 [GADD45], 118228941 [GADD45]), faslg, bcl2l11/118220627 [BCL2L11], 118226119 [TNFSF10]/118229086 [TNFSF10], bcl6aa/118229680 [BCL6], bnip3/zgc:73226/118217868 [BNIP3], atg12, gabarapl2 group (gabarapl2, zgc:92606, 118223287 [GABARAP], 118226795 [GABARAP], 118235849 [GABARAP]), cat, sod2/118224150 [SOD2], atm, pck1/pck2, g6pc3 group (g6pc3, g6pca.1, 118221209 [G6PC], 118221882 [G6PC]), il7r, klf2a/118229125 [KLF2], s1pr1/s1pr4/118228899 [S1PR1], rag1/rag2, fbxo25/fbxo32 and si:ch73-6k14.2.
* egfra/118225251 [EGFR] activates 118216848 [GRB2]/118220545 [GRB2].
* 118216848 [GRB2]/118220545 [GRB2] activates sos2/118220672 [SOS].
* sos2/118220672 [SOS] activates nras group (nras, 118215356 [HRAS], 118227896 [HRAS], zgc:55558, 118218999 [KRAS]).
* nras group activates braf group (braf, raf1b, araf, 118232005 [BRAF]).
* braf group activates map2k1/map2k2a/map2k2b by phosphorylation.
* map2k1/map2k2a/map2k2b activates mapk1/mapk3/118220249 [ERK] by phosphorylation.
* mapk1/mapk3/118220249 [ERK] inhibits foxo1a group by phosphorylation.

[Genes]
* pik3cb (118209617): phosphatidylinositol 4,5-bisphosphate 3-kinase catalytic subunit beta isoform [K00922; EC 2.7.1.153]
* pik3cd (118211053): phosphatidylinositol 4,5-bisphosphate 3-kinase catalytic subunit delta isoform [K00922; EC 2.7.1.153]
* zgc:158659 (118223556): phosphatidylinositol 4,5-bisphosphate 3-kinase catalytic subunit alpha isoform isoform X1 [K00922; EC 2.7.1.153]
* 118225726: phosphatidylinositol-4,5-bisphosphate 3-kinase catalytic subunit alpha/beta/delta [K00922; EC 2.7.1.153]
* 118229817: phosphatidylinositol-4,5-bisphosphate 3-kinase catalytic subunit alpha/beta/delta [K00922; EC 2.7.1.153]
* g6pc3 (118218920): glucose-6-phosphatase [K01084; EC 3.1.3.9]
* 118221209: glucose-6-phosphatase [K01084; EC 3.1.3.9]
* g6pca.1 (118221210): glucose-6-phosphatase [K01084; EC 3.1.3.9]
* 118221882: glucose-6-phosphatase [K01084; EC 3.1.3.9]
* 118218023: phosphatidylinositol 3,4,5-trisphosphate 3-phosphatase and dual-specificity protein phosphatase PTEN-like [K01110; EC 3.1.3.16, 3.1.3.48, 3.1.3.67]
* ptenb (118220705): phosphatidylinositol 3,4,5-trisphosphate 3-phosphatase and dual-specificity protein phosphatase PTEN isoform X1 [K01110; EC 3.1.3.16, 3.1.3.48, 3.1.3.67]
* pck1 (118211508): phosphoenolpyruvate carboxykinase, cytosolic [GTP] [K01596; EC 4.1.1.32]
* pck2 (118234380): phosphoenolpyruvate carboxykinase [GTP], mitochondrial [K01596; EC 4.1.1.32]
* cdk2 (118210582): cyclin-dependent kinase 2 [K02206; EC 2.7.11.22]
* 118223482: cyclin-dependent kinase 2-like [K02206; EC 2.7.11.22]
* 118206252: phosphoinositide-3-kinase regulatory subunit alpha/beta/delta [K02649]
* pik3r1 (118212644): phosphatidylinositol 3-kinase regulatory subunit alpha isoform X1 [K02649]
* pik3r2 (118225456): phosphatidylinositol 3-kinase regulatory subunit beta isoform X1 [K02649]
* pik3r3b (118225588): phosphoinositide-3-kinase, regulatory subunit 3b (gamma) isoform X1 [K02649]
* 118228853: phosphoinositide-3-kinase regulatory subunit alpha/beta/delta [K02649]
* 118215356: GTPase HRas [K02833]
* 118227896: GTPase HRas [K02833]
* 118220672: son of sevenless [K03099]
* sos2 (118226287): son of sevenless homolog 2 [K03099]
* cat (118214747): catalase [K03781; EC 1.11.1.6]
* skp2 (118212239): S-phase kinase-associated protein 2 [K03875]
* s1pr1 (118224599): sphingosine 1-phosphate receptor 1 [K04288]
* 118228899: sphingosine 1-phosphate receptor 1-like [K04288]
* s1pr4 (118224593): sphingosine 1-phosphate receptor 4 [K04293]
* 118225251: epidermal growth factor receptor-like isoform X1 [K04361; EC 2.7.10.1]
* egfra (118234624): epidermal growth factor receptor [K04361; EC 2.7.10.1]
* 118216848: growth factor receptor-bound protein 2 [K04364]
* 118220545: growth factor receptor-bound protein 2 [K04364]
* braf (118219026): serine/threonine-protein kinase B-raf isoform X1 [K04365; EC 2.7.11.1]
* 118232005: serine\/threonine-protein kinase B-raf-like [K04365; EC 2.7.11.1]
* raf1b (118210668): RAF proto-oncogene serine/threonine-protein kinase isoform X1 [K04366; EC 2.7.11.1]
* map2k1 (118214767): dual specificity mitogen-activated protein kinase kinase 1 [K04368; EC 2.7.12.2]
* map2k2a (118226171): dual specificity mitogen-activated protein kinase kinase 2a [K04369; EC 2.7.12.2]
* map2k2b (118230058): dual specificity mitogen-activated protein kinase kinase 2b [K04369; EC 2.7.12.2]
* mapk1 (118206414): mitogen-activated protein kinase 1 [K04371; EC 2.7.11.24]
* mapk3 (118216741): mitogen-activated protein kinase 3 [K04371; EC 2.7.11.24]
* 118220249: mitogen-activated protein kinase 1-like isoform X1 [K04371; EC 2.7.11.24]
* tgfbr2b (118207140): TGF-beta receptor type-2 isoform X1 [K04388; EC 2.7.11.30]
* tgfbr2l (118214501): TGF-beta receptor type-2 [K04388; EC 2.7.11.30]
* 118233779: TGF-beta receptor type-2-like [K04388; EC 2.7.11.30]
* faslg (118224955): tumor necrosis factor ligand superfamily member 6 [K04389]
* 118206371: growth arrest and DNA damage-inducible protein GADD45 gamma-like isoform X1 [K04402]
* gadd45ga (118206372): growth arrest and DNA-damage-inducible, gamma a isoform X1 [K04402]
* 118206373: growth arrest and DNA damage-inducible protein GADD45 gamma-like [K04402]
* 118212126: growth arrest and DNA damage-inducible protein GADD45 gamma-like isoform X1 [K04402]
* 118212127: growth arrest and DNA damage-inducible protein GADD45 gamma-like [K04402]
* 118212128: growth arrest and DNA damage-inducible protein GADD45 gamma-like isoform X1 [K04402]
* 118224549: growth arrest and DNA damage-inducible protein GADD45 beta-like [K04402]
* gadd45ab (118224763): growth arrest and DNA-damage-inducible, alpha, b [K04402]
* 118228941: growth arrest and DNA damage-inducible protein GADD45 beta-like [K04402]
* gadd45aa (118229512): growth arrest and DNA-damage-inducible, alpha, a [K04402]
* 118211420: serine\/threonine-protein kinase 4-like [K04411]
* mapk10 (118212863): mitogen-activated protein kinase 10 isoform X1 [K04440; EC 2.7.11.24]
* mapk8a (118217861): mitogen-activated protein kinase 8 isoform X1 [K04440; EC 2.7.11.24]
* mapk8b (118220848): mitogen-activated protein kinase 8 isoform X1 [K04440; EC 2.7.11.24]
* mapk9 (118223663): mitogen-activated protein kinase 9 isoform X1 [K04440; EC 2.7.11.24]
* 118236139: mitogen-activated protein kinase 9-like [K04440; EC 2.7.11.24]
* zgc:171775 (118207330): STKc_p38 domain-containing protein isoform X1 [K04441; EC 2.7.11.24]
* 118208135: mitogen-activated protein kinase 14A isoform X1 [K04441; EC 2.7.11.24]
* mapk13 (118208667): mitogen-activated protein kinase 13 [K04441; EC 2.7.11.24]
* 118211184: mitogen-activated protein kinase 14A isoform X1 [K04441; EC 2.7.11.24]
* 118219295: mitogen-activated protein kinase 12-like isoform X1 [K04441; EC 2.7.11.24]
* 118219296: mitogen-activated protein kinase 11-like isoform X1 [K04441; EC 2.7.11.24]
* akt2 (118209642): RAC-beta serine/threonine-protein kinase [K04456; EC 2.7.11.1]
* akt3a (118217744): RAC-gamma serine/threonine-protein kinase [K04456; EC 2.7.11.1]
* 118221018: RAC-gamma serine\/threonine-protein kinase-like [K04456; EC 2.7.11.1]
* 118229023: RAC-alpha serine\/threonine-protein kinase-like [K04456; EC 2.7.11.1]
* akt1 (118235210): RAC-alpha serine/threonine-protein kinase [K04456; EC 2.7.11.1]
* 118236468: RAC-beta serine\/threonine-protein kinase-like [K04456; EC 2.7.11.1]
* chuk (118220615): inhibitor of nuclear factor kappa-B kinase subunit alpha [K04467; EC 2.7.11.10]
* nlk2 (118209387): serine/threonine-protein kinase NLK [K04468; EC 2.7.11.24]
* nlk1 (118216411): nemo-like kinase, type 1 [K04468; EC 2.7.11.24]
* 118236124: serine\/threonine-protein kinase NLK-like [K04468; EC 2.7.11.24]
* ep300b (118216889): histone acetyltransferase p300 isoform X1 [K04498; EC 2.3.1.48]
* crebbpb (118217013): CREB binding protein b isoform X1 [K04498; EC 2.3.1.48]
* 118219849: CREB-binding protein-like isoform X1 [K04498; EC 2.3.1.48]
* ep300a (118220634): histone acetyltransferase p300 isoform X1 [K04498; EC 2.3.1.48]
* smad4b (118206576): mothers against decapentaplegic homolog 4 isoform X1 [K04501]
* 118212702: mothers against decapentaplegic homolog 4 [K04501]
* si:dkey-222b8.1 (118233022): mothers against decapentaplegic homolog 4 isoform X1 [K04501]
* si:dkey-239n17.4 (118236698): mothers against decapentaplegic homolog 4 [K04501]
* 118215511: G1/S-specific cyclin-D1 [K04503]
* 118228076: G1/S-specific cyclin-D1 [K04503]
* 118216348: insulin [K04526]
* 118235395: insulin-like [K04526]
* 118235396: insulin-like [K04526]
* 118235397: insulin-like [K04526]
* insrb (118225873): insulin receptor b isoform X1 [K04527; EC 2.7.10.1]
* 118229991: insulin receptor-like isoform X1 [K04527; EC 2.7.10.1]
* 118224150: superoxide dismutase, Fe-Mn family [K04564; EC 1.15.1.1]
* sod2 (118229703): superoxide dismutase, Fe-Mn family [K04564; EC 1.15.1.1]
* grm1b (118228541): metabotropic glutamate receptor 1b isoform X1 [K04603]
* grm1a (118229128): metabotropic glutamate receptor 1 isoform X1 [K04603]
* 118226069: TGF-beta receptor type-1-like [K04674; EC 2.7.11.30]
* 118234042: TGF-beta receptor type-1-like [K04674; EC 2.7.11.30]
* cdkn2 (118226896): cyclin-dependent kinase 4 inhibitor B [K04685]
* 118216486: signal transducer and activator of transcription 3 isoform X1 [K04692]
* stat3 (118220792): signal transducer and activator of transcription 3 isoform X1 [K04692]
* 118226119: tumor necrosis factor ligand superfamily member 10-like [K04721]
* 118229086: tumor necrosis factor ligand superfamily member 10-like [K04721]
* atm (118210103): serine-protein kinase ATM [K04728; EC 2.7.11.1]
* il7r (118212890): interleukin 7 receptor [K05072]
* igf1ra (118215508): insulin-like growth factor 1a receptor isoform X1 [K05087; EC 2.7.10.1]
* 118227904: insulin-like growth factor 1 receptor isoform X1 [K05087; EC 2.7.10.1]
* 118234251: interleukin-6-like [K05405]
* 118207923: interleukin-10-like [K05443]
* il10 (118211122): interleukin-10 [K05443]
* 118219087: insulin-like growth factor I, adult form isoform X1 [K05459]
* igf1 (118232412): insulin-like growth factor I isoform X1 [K05459]
* ccnb1 (118212233): G2/mitotic-specific cyclin-B1 [K05868]
* 118217213: 3-phosphoinositide-dependent protein kinase 1-like [K06276; EC 2.7.11.1]
* pdpk1b (118220815): 3-phosphoinositide-dependent protein kinase 1 isoform X1 [K06276; EC 2.7.11.1]
* 118216349: cyclin-dependent kinase inhibitor 2D [K06623]
* 118219144: cyclin-dependent kinase inhibitor 1B [K06624]
* 118232306: cyclin-dependent kinase inhibitor 1B [K06624]
* cdkn1a (118210628): cyclin-dependent kinase inhibitor 1 isoform X1 [K06625]
* cdkn1d (118232094): cyclin-dependent kinase inhibitor 1D [K06625]
* plk1 (118220062): serine/threonine-protein kinase PLK1 [K06631; EC 2.7.11.21]
* mdm2 (118219035): E3 ubiquitin-protein ligase Mdm2 isoform X1 [K06643; EC 2.3.2.27]
* 118214118: insulin receptor substrate 2-like [K07187]
* irs4b (118223117): insulin receptor substrate 2-B isoform X1 [K07187]
* 118234975: insulin receptor substrate 2-B-like [K07187]
* 118222920: solute carrier family 2, facilitated glucose transporter member 4-like [K07191]
* 118206348: 5'-AMP-activated protein kinase catalytic subunit alpha-1-like [K07198; EC 2.7.11.31]
* 118213121: 5'-AMP-activated protein kinase catalytic subunit alpha-1 [K07198; EC 2.7.11.31]
* prkaa2 (118226632): 5'-AMP-activated protein kinase catalytic subunit alpha-2 [K07198; EC 2.7.11.31]
* 118212174: 5'-AMP-activated protein kinase, regulatory beta subunit [K07199]
* prkab2 (118230088): 5'-AMP-activated protein kinase, regulatory beta subunit [K07199]
* prkab1b (118237573): 5'-AMP-activated protein kinase, regulatory beta subunit [K07199]
* 118233351: 5'-AMP-activated protein kinase subunit gamma-2-like isoform X1 [K07200]
* foxo1a (118209409): forkhead box protein O1 [K07201]
* 118236145: forkhead box protein O1 [K07201]
* ikbkb (118206636): inhibitor of nuclear factor kappa-B kinase subunit beta [K07209; EC 2.7.11.10]
* stk11 (118226569): serine\/threonine-protein kinase STK11 [K07298; EC 2.7.11.1]
* 118230589: serine\/threonine-protein kinase STK11-like [K07298; EC 2.7.11.1]
* zgc:55558 (118216525): GTPase HRas [K07827]
* 118218999: GTPase KRas [K07827]
* nras (118208260): GTPase NRas [K07828]
* atg12 (118214555): ubiquitin-like protein ATG12 [K08336]
* gabarapl2 (118215690): gamma-aminobutyric acid receptor-associated protein-like 2 [K08341]
* zgc:92606 (118221613): gamma-aminobutyric acid receptor-associated protein-like 1 [K08341]
* 118223287: gamma-aminobutyric acid receptor-associated protein-like [K08341]
* 118226795: gamma-aminobutyric acid receptor-associated protein-like 2 [K08341]
* 118235849: gamma-aminobutyric acid receptor-associated protein [K08341]
* araf (118208073): serine/threonine-protein kinase A-Raf isoform X1 [K08845; EC 2.7.11.1]
* 118212151: serine/threonine-protein kinase PLK2-like [K08861; EC 2.7.11.21]
* plk2b (118237180): serine/threonine-protein kinase PLK2b [K08861; EC 2.7.11.21]
* plk3 (118230601): serine/threonine-protein kinase PLK3 [K08862; EC 2.7.11.21]
* plk4 (118227644): serine/threonine-protein kinase PLK4 isoform X1 [K08863; EC 2.7.11.21]
* 118216652: casein kinase I [K08960; EC 2.7.11.1]
* csnk1e (118220749): casein kinase I [K08960; EC 2.7.11.1]
* foxg1c (118210282): forkhead box protein G [K09385]
* 118217951: forkhead box protein G [K09385]
* foxg1a (118221199): forkhead box protein G [K09385]
* 118221623: forkhead box protein G [K09385]
* foxo3b (118229656): forkhead box protein O3 [K09408]
* foxo3a (118233917): forkhead box protein O3 [K09408]
* ccng2 (118212956): cyclin G2 [K10146]
* ccnd2a (118231828): G1/S-specific cyclin-D2a isoform X1 [K10151]
* fbxo25 (118230098): F-box only protein 25 isoform X1 [K10305]
* fbxo32 (118233277): F-box only protein 32 [K10305]
* rag1 (118214994): V(D)J recombination-activating protein 1 [K10628; EC 2.3.2.27]
* rag2 (118214867): recombination-activating protein 2 [K10988]
* sirt1 (118218307): NAD-dependent protein deacetylase sirtuin-1 [K11411; EC 2.3.1.286]
* setd7 (118232021): histone-lysine N-methyltransferase SETD7 isoform X1 [K11431; EC 2.1.1.364]
* prmt1 (118216902): protein arginine N-methyltransferase 1 isoform X1 [K11434; EC 2.1.1.319]
* 118221840: protein arginine N-methyltransferase 1-like [K11434; EC 2.1.1.319]
* usp7 (118216630): ubiquitin carboxyl-terminal hydrolase 7 isoform X1 [K11838; EC 3.4.19.12]
* 118220914: ubiquitin carboxyl-terminal hydrolase 7-like isoform X1 [K11838; EC 3.4.19.12]
* foxo4 (118224292): forkhead box protein O4 [K12358]
* 118235519: forkhead box protein O4 [K12358]
* sgk2b (118219923): serine\/threonine-protein kinase Sgk2b isoform X1 [K13302; EC 2.7.11.1]
* sgk1 (118229771): serine\/threonine-protein kinase Sgk1 isoform X1 [K13302; EC 2.7.11.1]
* si:ch211-195b13.1 (118234227): STKc_SGK domain-containing protein [K13302; EC 2.7.11.1]
* sgk2a (118211096): serine\/threonine-protein kinase Sgk2 [K13303; EC 2.7.11.1]
* sgk3 (118226087): serine\/threonine-protein kinase Sgk3 [K13304; EC 2.7.11.1]
* 118234722: serine\/threonine-protein kinase Sgk3-like [K13304; EC 2.7.11.1]
* 118209403: transforming growth factor beta-1 proprotein-like [K13375]
* tgfb1a (118236609): transforming growth factor, beta 1a isoform X1 [K13375]
* tgfb2 (118210344): transforming growth factor beta-2 proprotein [K13376]
* tgfb5 (118222676): transforming growth factor beta-2 proprotein [K13376]
* 118229069: transforming growth factor beta-2 proprotein-like [K13376]
* tgfb3 (118226123): transforming growth factor beta-3 proprotein [K13377]
* 118228983: transforming growth factor beta-3 proprotein-like [K13377]
* 118215382: homer protein homolog 2-like isoform X1 [K15010]
* 118237106: homer protein homolog 1-like isoform X1 [K15010]
* zgc:73226 (118212186): BCL2/adenovirus E1B 19 kDa protein-interacting protein 3 isoform X1 [K15464]
* 118217868: BCL2/adenovirus E1B 19 kDa protein-interacting protein 3-like [K15464]
* bnip3 (118220825): BCL2/adenovirus E1B 19 kDa protein-interacting protein 3 [K15464]
* bcl6aa (118226306): B-cell lymphoma 6 protein [K15618]
* 118229680: B-cell lymphoma 6 protein [K15618]
* irs1 (118210068): insulin receptor substrate 1 [K16172]
* 118229152: insulin receptor substrate 1 [K16172]
* rbl2 (118215781): retinoblastoma-like protein 2 isoform X1 [K16332]
* bcl2l11 (118218013): bcl-2-like protein 11 [K16341]
* 118220627: Bcl-2-like protein 11 [K16341]
* klf2a (118226565): krueppel-like factor 2 [K17845]
* 118229125: krueppel-like factor 2 [K17845]
* 118235067: forkhead box protein O6 [K17847]
* 118208605: Arf-GAP with GTPase, ANK repeat and PH domain-containing protein 2 [K17848]
* agap2 (118211315): Arf-GAP with GTPase, ANK repeat and PH domain-containing protein 2 [K17848]
* ccnb2 (118226951): G2/mitotic-specific cyclin-B2 [K21770]
* ccnb3 (118235088): G2/mitotic-specific cyclin-B3 isoform X1 [K21771]
* smad3b (118215823): mothers against decapentaplegic homolog 3b [K23605]
* si:ch73-6k14.2 (118221443): protein DEPP1 [K27679]
